# Drug metabolism - other enzymes - Silurus meridionalis (southern catfish)
KEGG pathway smeo00983
Organism: Silurus meridionalis (southern catfish) (Eukaryotes > Animals > Fishes > Siluriformes)
Projected from a reference pathway through KEGG orthologs, so not all of it need apply to this organism.
Class: Metabolism > Xenobiotics biodegradation and metabolism

[Reactions]
* Capecitabine (JAN/USP/INN) => 5'-Deoxy-5-fluorocytidine. Capecitabine + H2O <=> 5'-Deoxy-5-fluorocytidine + 1-Pentanol + CO2 (R08220, EC 3.1.1.1). Catalysed by carboxylesterase 2: ces2b (124392293).
* 5'-Deoxy-5-fluorocytidine => Doxifluridine (JP19/INN). 5'-Deoxy-5-fluorocytidine + H2O <=> 5'-Deoxy-5-fluorouridine + Ammonia (R08221, EC 3.5.4.5). Catalysed by cytidine deaminase: cdaa (124399133), cdab (124402374); cytidine deaminase: cdadc1 (124377923).
* Doxifluridine (JP19/INN) => Fluorouracil (JP19/USP/INN). 5'-Deoxy-5-fluorouridine + Orthophosphate <=> 5-FU + 5-Deoxyribose-1-phosphate (R08222, EC 2.4.2.4). Catalysed by thymidine phosphorylase: 124401895.
* Fluorouracil (JP19/USP/INN) => 5,6-Dihydro-5-fluorouracil. 5-FU + NADPH + H+ <=> 5,6-Dihydro-5-fluorouracil + NADP+ (R08226, EC 1.3.1.2). Catalysed by dihydropyrimidine dehydrogenase (NADP+): dpyda.1 (124383889).
* 5,6-Dihydro-5-fluorouracil => alpha-Fluoro-beta-ureidopropionic acid. 5,6-Dihydro-5-fluorouracil + H2O <=> alpha-Fluoro-beta-ureidopropionic acid (R08227, EC 3.5.2.2). Catalysed by dihydropyrimidinase: dpys (124375526).
* alpha-Fluoro-beta-ureidopropionic acid => alpha-Fluoro-beta-alanine. alpha-Fluoro-beta-ureidopropionic acid + H2O <=> alpha-Fluoro-beta-alanine + CO2 + Ammonia (R08228, EC 3.5.1.6). Catalysed by beta-ureidopropionase: upb1 (124399634).
* Fluorouracil (JP19/USP/INN) <=> 5-Fluorouridine. 5-FU + alpha-D-Ribose 1-phosphate <=> 5-Fluorouridine + Orthophosphate (R08229, EC 2.4.2.3). Catalysed by uridine phosphorylase: upp2 (124383135), upp1 (124384834).
* 5-Fluorouridine => 5-Fluorouridine monophosphate. 5-Fluorouridine + ATP <=> 5-Fluorouridine monophosphate + ADP (R08232, EC 2.7.1.48). Catalysed by uridine kinase: uck2b (124386712), uck1 (124397948), uck2a (124399771), si:ch211-243j20.2 (124401267).
* 5-Fluorouridine monophosphate => 5-Fluorouridine diphosphate. ATP + 5-Fluorouridine monophosphate <=> ADP + 5-Fluorouridine diphosphate (R11891, EC 2.7.4.14). Catalysed by UMP-CMP kinase: 124388084, 124388086.
* 5-Fluorouridine diphosphate => 5-Fluorodeoxyuridine diphosphate. 5-Fluorodeoxyuridine diphosphate + Thioredoxin disulfide + H2O <=> 5-Fluorouridine diphosphate + Thioredoxin (R11893, EC 1.17.4.1). Catalysed by ribonucleoside-diphosphate reductase subunit M1: rrm1 (124398322); ribonucleoside-diphosphate reductase subunit M2: rrm2b (124375960), 124377392.
* 5-Fluorodeoxyuridine diphosphate => 5-Fluorodeoxyuridine triphosphate. ATP + 5-Fluorodeoxyuridine diphosphate <=> ADP + 5-Fluorodeoxyuridine triphosphate (R11895, EC 2.7.4.6). Catalysed by nucleoside-diphosphate kinase: 124375713, nme6 (124377372), nme7 (124382645), nme4 (124396415), nme3 (124396558).
* 5-Fluorodeoxyuridine triphosphate => 5-Fluorodeoxyuridine monophosphate. 5-Fluorodeoxyuridine triphosphate + H2O <=> 5-Fluorodeoxyuridine monophosphate + Diphosphate (R11896, EC 3.6.1.23). Catalysed by dUTP diphosphatase: dut (124395630).
* 5-Fluorodeoxyuridine monophosphate => 5-Fluorodeoxyuridine diphosphate. ATP + 5-Fluorodeoxyuridine monophosphate <=> ADP + 5-Fluorodeoxyuridine diphosphate (R11892, EC 2.7.4.14). Catalysed by UMP-CMP kinase: 124388084, 124388086.
* 5-Fluorouridine diphosphate => 5-Fluorouridine triphosphate. ATP + 5-Fluorouridine diphosphate <=> ADP + 5-Fluorouridine triphosphate (R11894, EC 2.7.4.6). Catalysed by nucleoside-diphosphate kinase: 124375713, nme6, nme7, nme4, nme3.
* Fluorouracil (JP19/USP/INN) <=> Floxuridine (USP/INN). 5-FU + 2-Deoxy-D-ribose 1-phosphate <=> 5-Fluorodeoxyuridine + Orthophosphate (R08230, EC 2.4.2.4). Catalysed by thymidine phosphorylase: 124401895.
* Floxuridine (USP/INN) => 5-Fluorodeoxyuridine monophosphate. 5-Fluorodeoxyuridine + ATP <=> 5-Fluorodeoxyuridine monophosphate + ADP (R08233, EC 2.7.1.21). Catalysed by thymidine kinase: tk2 (124379655), tk1 (124391250).
* Fluorouracil (JP19/USP/INN) => 5-Fluorouridine monophosphate. 5-FU + 5-Phospho-alpha-D-ribose 1-diphosphate <=> 5-Fluorouridine monophosphate + Diphosphate (R08231, EC 2.4.2.10). Catalysed by uridine monophosphate synthetase: umps (124382564).
* Mercaptopurine (INN) => 6-Thiourate. 6-Mercaptopurine + 2 H2O + 2 Oxygen <=> 6-Thiourate + 2 Hydrogen peroxide (R08235, EC 1.17.3.2). Catalysed by xanthine dehydrogenase/oxidase: xdh (124390465).
* Mercaptopurine (INN) => 6-Methylmercaptopurine. 6-Mercaptopurine + S-Adenosyl-L-methionine <=> 6-Methylmercaptopurine + S-Adenosyl-L-homocysteine (R08236, EC 2.1.1.67). Catalysed by thiopurine S-methyltransferase: 124375903.
* 6-Methylmercaptopurine => 6-Methylthiopurine 5'-monophosphate ribonucleotide. 6-Methylmercaptopurine + 5-Phospho-alpha-D-ribose 1-diphosphate <=> 6-Methylthiopurine 5'-monophosphate ribonucleotide + Diphosphate (R08238, EC 2.4.2.8). Catalysed by hypoxanthine phosphoribosyltransferase: hprt1 (124386397), hprt1l (124392254).
* Mercaptopurine (INN) => 6-Thioinosine-5'-monophosphate. 6-Mercaptopurine + 5-Phospho-alpha-D-ribose 1-diphosphate <=> 6-Thioinosine-5'-monophosphate + Diphosphate (R08237, EC 2.4.2.8). Catalysed by hypoxanthine phosphoribosyltransferase: hprt1, hprt1l.
* 6-Thioinosine-5'-monophosphate => 6-Methylthiopurine 5'-monophosphate ribonucleotide. 6-Thioinosine-5'-monophosphate + S-Adenosyl-L-methionine <=> 6-Methylthiopurine 5'-monophosphate ribonucleotide + S-Adenosyl-L-homocysteine (R08239, EC 2.1.1.67). Catalysed by thiopurine S-methyltransferase: 124375903.
* 6-Thioinosine-5'-monophosphate => 6-Thioxanthine 5'-monophosphate. 6-Thioinosine-5'-monophosphate + NAD+ + H2O <=> 6-Thioxanthine 5'-monophosphate + NADH + H+ (R08240, EC 1.1.1.205). Catalysed by IMP dehydrogenase: impdh1a (124395605), impdh2 (124400013).
* 6-Thioxanthine 5'-monophosphate => 6-Thioguanosine monophosphate. 6-Thioxanthine 5'-monophosphate + ATP + L-Glutamine + H2O <=> 6-Thioguanosine monophosphate + AMP + Diphosphate + L-Glutamate (R08244, EC 6.3.5.2). Catalysed by GMP synthase (glutamine-hydrolysing): gmps (124395772).
* 6-Thioguanosine monophosphate => 6-Methylthioguanosine monophosphate. 6-Thioguanosine monophosphate + S-Adenosyl-L-methionine <=> 6-Methylthioguanosine monophosphate + S-Adenosyl-L-homocysteine (R08246, EC 2.1.1.67). Catalysed by thiopurine S-methyltransferase: 124375903.
* 6-Mercaptopurine ribonucleoside triphosphate => 6-Thioinosine-5'-monophosphate. 6-Mercaptopurine ribonucleoside triphosphate + H2O <=> 6-Thioinosine-5'-monophosphate + Diphosphate (R08243, EC 3.6.1.66). Catalysed by XTP/dITP diphosphohydrolase: itpa (124376722).
* Tioguanine (INN) => 6-Thioguanosine monophosphate. Thioguanine + 5-Phospho-alpha-D-ribose 1-diphosphate <=> 6-Thioguanosine monophosphate + Diphosphate (R08245, EC 2.4.2.8). Catalysed by hypoxanthine phosphoribosyltransferase: hprt1, hprt1l.
* Isoniazid (JP19/USP/INN) => N-Acetylisoniazid. Acetyl-CoA + Isoniazid <=> CoA + N-Acetylisoniazid (R08248, EC 2.3.1.5). Catalysed by arylamine N-acetyltransferase: 124379781, 124379782, 124379783, 124379784, 124380209.
* Acetylhydrazine => N,N'-Diacetylhydrazine. Acetyl-CoA + Acetylhydrazine <=> CoA + N,N'-Diacetylhydrazine (R08250, EC 2.3.1.5). Catalysed by arylamine N-acetyltransferase: 124379781, 124379782, 124379783, 124379784, 124380209.
* Hydrazine => Acetylhydrazine. Acetyl-CoA + Hydrazine <=> CoA + Acetylhydrazine (R11902, EC 2.3.1.5). Catalysed by arylamine N-acetyltransferase: 124379781, 124379782, 124379783, 124379784, 124380209.
* Hepatotoxins => R-S-Glutathione. Hepatotoxins + Glutathione <=> R-S-Glutathione (R11905, EC 2.5.1.18). Catalysed by glutathione S-transferase: gsta.1 (124376975), mgst3a (124377466), mgst3b (124378331), gstt2 (124380673), gstr (124392183), 124396226, gstt1b (124398454), 124399890, 124400926; glutathione S-transferase P: 124392962.
* Irinotecan (INN) => SN-38. Irinotecan + H2O <=> SN-38 + 1,4'-Bipiperidine-1'-carboxylic acid (R08255, EC 3.1.1.1). Catalysed by carboxylesterase 2: ces2b.
* SN-38 => SN38 glucuronide. SN-38 + UDP-glucuronate <=> SN38 glucuronide + UDP (R08259, EC 2.4.1.17). Catalysed by glucuronosyltransferase: 124377947, 124377948, 124379301, 124379542, 124379740, 124383304, ugt5g1 (124387863), 124392097, 124392098, ugt5f1 (124396104), ugt5e1 (124400265).
* SN38 glucuronide => SN-38. SN38 glucuronide + H2O <=> SN-38 + D-Glucuronate (R08260, EC 3.2.1.31). Catalysed by beta-glucuronidase: gusb (124378899).
* NPC => SN-38. NPC + H2O <=> SN-38 + 4-Amino-1-piperidinecarboxylic acid (R08258, EC 3.1.1.1). Catalysed by carboxylesterase 2: ces2b.
